Purine catabolism in Veillonella atypica ACS 134 V Col7a
Subsystem of AGORA2 Veillonella atypica ACS 134 V Col7a, a genome-scale metabolic model of Veillonella atypica ACS 134 V Col7a, version 2.01. It holds 7 reactions and 13 genes.

1. 5aizc decarboxylase (5AIZCDC), EC 4.1.1.21
   5-amino-1-(5-phospho-D-ribosyl)imidazole-4-carboxylate + H+ => 5-amino-1-(5-phospho-D-ribosyl)imidazole + CO2  (cytosol)
   Genes: (HMPREF9684_RS03880 and unknown gene) or HMPREF9684_RS03880
   MetaNetX MNXR81638

2. 5-Hydroxyisourate amidohydrolase (5HISAH)
   5-Hydroxyisourate + H2O <=> 5-Hydroxy-2-oxo-4-ureido-2,5-dihydro-1H-imidazole-5-carboxylate + H+  (cytosol)
   Genes: HMPREF9684_RS09250 or WP_005381734.1

3. adenosine hydrolase (ADNUC), EC 3.2.2.8
   Adenosine + H2O => Adenine + D-ribose  (cytosol)
   Genes: HMPREF9684_RS02870 or WP_005379934.1
   MetaNetX MNXR68287

4. Urate-3-ribonucleoside:orthophosphate D-ribosyltransferase (URNRT)
   phosphate + Urate-3-ribonucleoside <=> alpha-D-Ribose 1-phosphate + Urate  (cytosol)
   Genes: WP_005380177.1 or HMPREF9684_RS04070

5. xanthine phosphoribosyltransferase (XPPT), EC 2.4.2.22, 2.4.2.8
   5-Phospho-alpha-D-ribose 1-diphosphate + Xanthine => Diphosphate + Xanthosine 5-phosphate  (cytosol)
   Genes: 866778.4.758.peg
   KEGG R02142; MetaNetX MNXR105243

6. Xanthine phosphoribosyltransferase, reversible (XPPTr), EC 2.4.2.22, 2.4.2.8
   Diphosphate + Xanthosine 5-phosphate <=> 5-Phospho-alpha-D-ribose 1-diphosphate + Xanthine  (cytosol)
   Genes: HMPREF9684_RS02585 or (HMPREF9684_RS03865 or WP_005380212.1)
   MetaNetX MNXR70076

7. Xanthine:NAD+ Oxidoreductase (r0502), EC 1.17.1.4
   H2O + NAD+ + Xanthine => H+ + NADH + Urate  (cytosol)
   Genes: HMPREF9684_RS01345 and HMPREF9684_RS01340 and unknown gene
   MetaNetX MNXR5348

Genes: HMPREF9684_RS03880, HMPREF9684_RS09250, WP_005381734.1, HMPREF9684_RS02870, WP_005379934.1, WP_005380177.1, HMPREF9684_RS04070, 866778.4.758.peg, HMPREF9684_RS02585, HMPREF9684_RS03865, WP_005380212.1, HMPREF9684_RS01345, HMPREF9684_RS01340